A KEGG organism pathway
Organism: Geobacter sulfurreducens PCA (Prokaryotes > Bacteria > Thermodesulfobacteriota > Geobacter)
Genes are placed on KEGG's reference pathway by orthology. The organism may not use every step.

[Genes]
  GSU1383: 3'-to-5' exonuclease, putative [K02342; EC 2.7.7.7]
  dnaE (GSU1401): DNA polymerase III, alpha subunit [K02337; EC 2.7.7.7]
  dnaX (GSU0094): DNA polymerase III, gamma and tau subunits [K02343; EC 2.7.7.7]
  holB (GSU2230): DNA polymerase III, delta-prime subunit [K02341; EC 2.7.7.7]
  holA (GSU2207): DNA polymerase III, delta subunit [K02340; EC 2.7.7.7]
  dnaN (GSU0001): DNA polymerase III, beta subunit [K02338; EC 2.7.7.7]
  dnaB (GSU0998): replicative DNA helicase [K02314; EC 5.6.2.3]
  dnaG (GSU3090): DNA primase [K02316; EC 2.7.7.101]
  ssb-2 (GSU3117): single-strand-binding protein [K03111]
  ssb-1 (GSU2151): single-strand-binding protein [K03111]
  rnhA (GSU2071): ribonuclease HI [K03469; EC 3.1.26.4]
  rnhB (GSU0649): ribonuclease HII [K03470; EC 3.1.26.4]
  polA (GSU0541): DNA polymerase I [K02335; EC 2.7.7.7]
  ligA (GSU0890): DNA ligase, NAD-dependent [K01972; EC 6.5.1.2]

Name of this pathway: DNA replication - Geobacter sulfurreducens PCA
KEGG pathway gsu03030
Class: Genetic Information Processing > Replication and repair
